# RNA processing > organelle machinery > RNA modification > A-to-I RNA editing

Organism: Ananas comosus
Source: MapMan bin assignment (PLAZA 5.0)

RNA processing > organelle machinery > RNA modification > A-to-I RNA editing > chloroplast-tRNA adenosine deaminase (2):
Aco012725, LOC109716574

Identifier: 16.11.3.4
Parent bin: RNA processing > organelle machinery > RNA modification
Child terms with annotated genes: RNA processing > organelle machinery > RNA modification > A-to-I RNA editing > chloroplast-tRNA adenosine deaminase (2)
